Molybdopterin biosynthesis in Ktedonobacter racemifer DSM 44963

Class: Cofactor biosynthesis. Proteins placed by automatic annotation (unreviewed entries).

Member: molybdopterin molybdotransferase (EC 2.10.1.1). Genes: Krac_7853 (D6TLA1)
  adenylyl-molybdopterin + molybdate = Mo-molybdopterin + AMP + H(+) [RHEA:35047]
Member: GTP 3',8-cyclase (EC 4.1.99.22). Genes: moaA (Krac_0994, D6U5Z1)
  GTP + AH2 + S-adenosyl-L-methionine = (8S)-3',8-cyclo-7,8-dihydroguanosine 5'-triphosphate + 5'-deoxyadenosine + L-methionine + A + H(+) [RHEA:49576]
Member: cyclic pyranopterin monophosphate synthase (EC 4.6.1.17). Genes: moaC (Krac_12107, D6TF84)
  (8S)-3',8-cyclo-7,8-dihydroguanosine 5'-triphosphate = cyclic pyranopterin phosphate + diphosphate [RHEA:49580]
Other members. Genes: Krac_11125 (D6TJF3), Krac_8880 (D6TPW1)
